Organism: Solanum tuberosum
Source: MapMan bin assignment (Mercator4 v7, UniTato)

Genes assigned to this bin (2):
- Soltu.DM.06G005500
- Soltu.DM.11G025570

MapMan bin: Cellular respiration > oxidative phosphorylation > ATP synthase complex > membrane MF0 subcomplex > subunit d
Identifier: 2.4.6.1.4
Parent bin: Cellular respiration > oxidative phosphorylation > ATP synthase complex > membrane MF0 subcomplex
